Organism: Paremcibacter congregatus. Proteins placed by automatic annotation (unreviewed entries).

Member: D-alanine--D-alanine ligase (EC 6.3.2.4). Genes: ddl (CRD36_02605, A0A2G4YTD4)
  2 D-alanine + ATP = D-alanyl-D-alanine + ADP + phosphate + H(+) [RHEA:11224]
Member: UDP-N-acetylmuramate dehydrogenase (EC 1.3.1.98). Genes: murB (CRD36_02600, A0A2G4YVC8)
  UDP-N-acetyl-alpha-D-muramate + NADP(+) = UDP-N-acetyl-3-O-(1-carboxyvinyl)-alpha-D-glucosamine + NADPH + H(+) [RHEA:12248]
Member: UDP-N-acetylmuramoyl-L-alanine--D-glutamate ligase (EC 6.3.2.9). Genes: murD (CRD36_18225, A0A2G4YME1)
  UDP-N-acetyl-alpha-D-muramoyl-L-alanine + D-glutamate + ATP = UDP-N-acetyl-alpha-D-muramoyl-L-alanyl-D-glutamate + ADP + phosphate + H(+) [RHEA:16429]
Member: UDP-N-acetylglucosamine 1-carboxyvinyltransferase (EC 2.5.1.7). Genes: murA (CRD36_18095, A0A2G4YMD6)
  phosphoenolpyruvate + UDP-N-acetyl-alpha-D-glucosamine = UDP-N-acetyl-3-O-(1-carboxyvinyl)-alpha-D-glucosamine + phosphate [RHEA:18681]
Member: UDP-N-acetylmuramate--L-alanine ligase (EC 6.3.2.8). Genes: murC (CRD36_02595, A0A2G4YVK1)
  UDP-N-acetyl-alpha-D-muramate + L-alanine + ATP = UDP-N-acetyl-alpha-D-muramoyl-L-alanine + ADP + phosphate + H(+) [RHEA:23372]
Member: UDP-N-acetylmuramoyl-L-alanyl-D-glutamate--2,6-diaminopimelate ligase (EC 6.3.2.13). Genes: murE (CRD36_02570, A0A2G4YTD5)
  UDP-N-acetyl-alpha-D-muramoyl-L-alanyl-D-glutamate + meso-2,6-diaminopimelate + ATP = UDP-N-acetyl-alpha-D-muramoyl-L-alanyl-gamma-D-glutamyl-meso-2,6-diaminopimelate + ADP + phosphate + H(+) [RHEA:23676]
Member: peptidoglycan glycosyltransferase (EC 2.4.99.28). Genes: pbpC (CRD36_17635, A0A2G4YM28), CRD36_15535 (A0A2G4YNC1), CRD36_13255 (A0A2G4YPA5), mrdB (CRD36_03035, A0A2G4YTL9)
  [GlcNAc-(1->4)-Mur2Ac(oyl-L-Ala-gamma-D-Glu-L-Lys-D-Ala-D-Ala)](n)-di-trans,octa-cis-undecaprenyl diphosphate + beta-D-GlcNAc-(1->4)-Mur2Ac(oyl-L-Ala-gamma-D-Glu-L-Lys-D-Ala-D-Ala)-di-trans,octa-cis-undecaprenyl diphosphate = [GlcNAc-(1->4)-Mur2Ac(oyl-L-Ala-gamma-D-Glu-L-Lys-D-Ala-D-Ala)](n+1)-di-trans,octa-cis-undecaprenyl diphosphate + di-trans,octa-cis-undecaprenyl diphosphate + H(+) [RHEA:23708]
Member: UDP-N-acetylmuramoyl-tripeptide--D-alanyl-D-alanine ligase (EC 6.3.2.10). Genes: murF (CRD36_02575, A0A2G4YTE7)
  D-alanyl-D-alanine + UDP-N-acetyl-alpha-D-muramoyl-L-alanyl-gamma-D-glutamyl-meso-2,6-diaminopimelate + ATP = UDP-N-acetyl-alpha-D-muramoyl-L-alanyl-gamma-D-glutamyl-meso-2,6-diaminopimeloyl-D-alanyl-D-alanine + ADP + phosphate + H(+) [RHEA:28374]
Member: phospho-N-acetylmuramoyl-pentapeptide-transferase (EC 2.7.8.13). Genes: mraY (CRD36_02580, A0A2G4YVX3)
  UDP-N-acetyl-alpha-D-muramoyl-L-alanyl-gamma-D-glutamyl-meso-2,6-diaminopimeloyl-D-alanyl-D-alanine + di-trans,octa-cis-undecaprenyl phosphate = di-trans,octa-cis-undecaprenyl diphospho-N-acetyl-alpha-D-muramoyl-L-alanyl-D-glutamyl-meso-2,6-diaminopimeloyl-D-alanyl-D-alanine + UMP [RHEA:28386]
Member: undecaprenyldiphospho-muramoylpentapeptide beta-N-acetylglucosaminyltransferase (EC 2.4.1.227). Genes: murG (CRD36_02590, A0A2G4YTD6)
  di-trans,octa-cis-undecaprenyl diphospho-N-acetyl-alpha-D-muramoyl-L-alanyl-D-glutamyl-meso-2,6-diaminopimeloyl-D-alanyl-D-alanine + UDP-N-acetyl-alpha-D-glucosamine = di-trans,octa-cis-undecaprenyl diphospho-[N-acetyl-alpha-D-glucosaminyl-(1->4)]-N-acetyl-alpha-D-muramoyl-L-alanyl-D-glutamyl-meso-2,6-diaminopimeloyl-D-alanyl-D-alanine + UDP + H(+) [RHEA:31227]
Member: UDP-N-acetyl-alpha-D-muramoyl-L-alanyl-L-glutamate epimerase (EC 5.1.1.23). Genes: murL (CRD36_18230, A0A2G4YME8)
  UDP-N-acetyl-alpha-D-muramoyl-L-alanyl-L-glutamate + ATP + H2O = UDP-N-acetyl-alpha-D-muramoyl-L-alanyl-D-glutamate + AMP + diphosphate + H(+) [RHEA:58812]
Other members. Genes: CRD36_12875 (A0A2G4YP38), mviN (CRD36_04830, A0A2G4YUT1), CRD36_06365 (A0A2G4YVE5)

Pathway: peptidoglycan biosynthesis (cell wall biogenesis) in Paremcibacter congregatus.
